Pathway: Cholesterol metabolism - Dipodomys merriami (Merriam's kangaroo rat)
KEGG pathway dmer04979
Organism: Dipodomys merriami (Merriam's kangaroo rat) (Eukaryotes > Animals > Mammals > Rodents)
The steps and any description are KEGG's general ones. This genome's genes are matched to them by orthology.
Only part of this genome's gene assignments is listed here.
Class: Organismal Systems > Digestive system

[Interactions and regulation (reference wiring, genes placed by orthology)]
  Apoc2/138811819 [APOC2] activates Lpl.
  Abca1 binds Apoa1.
  Angptl8 activates Angptl3.
  Angptl3 inhibits Lpl.
  Apoa1 binds Abca1.
  Apoc1 inhibits Cetp.
  Apob binds Sort1 and Ldlr.
  Apoe/138813856 [APOE] binds Lrp1/Lrp2.
  Lrpap1 inhibits Lrp1/Lrp2.
  Mylip ubiquitinates Ldlr.
  Npc1 binds Osbpl5.
  Vdac1/Vdac2/Vdac3 binds Tspo.
  Tspo binds Vdac1/Vdac2/Vdac3.
  Vdac1/Vdac2/Vdac3 binds Star.
  Sort1 binds Apob.

[Genes]
  Cyp27a1 (138823560): cholestanetriol 26-monooxygenase [K00488; EC 1.14.15.15]
  Cyp7a1 (138806240): cholesterol 7alpha-monooxygenase [K00489; EC 1.14.14.23]
  Lpl (138823328): lipoprotein lipase [K01059; EC 3.1.1.34]
  Apoe (138812928): apolipoprotein E [K04524]
  138813856: apolipoprotein E [K04524]
  Lrp1 (138803242): low-density lipoprotein receptor-related protein 1 (alpha-2-macroglobulin receptor) [K04550]
  Abca1 (138819524): (RefSeq) phospholipid-transporting ATPase ABCA1 isoform X1 [K05641]
  Abcb11 (138826358): (RefSeq) bile salt export pump isoform X1 [K05664]
  Abcg5 (138829031): (RefSeq) ATP-binding cassette sub-family G member 5 [K05683]
  Abcg8 (138829239): (RefSeq) ATP-binding cassette sub-family G member 8 isoform X1 [K05684]
  Tspo (138811835): (RefSeq) translocator protein [K05770]
  Vdac1 (138807912): voltage-dependent anion channel protein 1 [K05862]
  Vapa (138832148): vesicle-associated membrane protein-associated protein A [K06096]
  Lrp2 (138826309): low density lipoprotein-related protein 2 [K06233]
  Cd36 (138809621): CD36 antigen [K06259]
  Apoa1 (138838963): apolipoprotein A-I [K08757]
  Apoa2 (138812112): apolipoprotein A-II [K08758]
  Apoc3 (138838962): apolipoprotein C-III [K08759]
  Apoa4 (138838961): apolipoprotein A-IV [K08760]
  Pltp (138805228): (RefSeq) phospholipid transfer protein [K08761]
  Mylip (138828425): E3 ubiquitin-protein ligase MYLIP [K10637; EC 2.3.2.27]
  Vapb (138805302): vesicle-associated membrane protein-associated protein B [K10707]
  Npc1 (138832078): (RefSeq) NPC intracellular cholesterol transporter 1 [K12385]
  Sort1 (138816453): sortilin [K12388]
  Ldlr (138813796): low-density lipoprotein receptor [K12473]
  Npc2 (138832318): (RefSeq) NPC intracellular cholesterol transporter 2 [K13443]
  Scarb1 (138828756): scavenger receptor class B, member 1 [K13885]
  Nceh1 (138806479): neutral cholesterol ester hydrolase 1 [K14349; EC 3.1.1.-]
  Apob (138829074): apolipoprotein B [K14462]
  Vdac2 (138825923): voltage-dependent anion channel protein 2 [K15040]
  Vdac3 (138823134): voltage-dependent anion channel protein 3 [K15041]
  Cetp (138806919): (RefSeq) cholesteryl ester transfer protein isoform X1 [K16835]
  Star (138823172): steroidogenic acute regulatory protein, mitochondrial [K16931]
  Osbpl5 (138818669): (RefSeq) oxysterol-binding protein-related protein 5 isoform X1 [K20464]
  Lipc (138808959): hepatic triacylglycerol lipase [K22283; EC 3.1.1.3]
  Lipg (138831999): endothelial lipase [K22284; EC 3.1.1.3]
  Apoc1 (138812927): apolipoprotein C-I [K22286]
  138811819: apolipoprotein C-II [K22287]
  Apoc2 (138812595): apolipoprotein C-II [K22287]
  Angptl3 (138818086): angiopoietin-like 3 [K22288]
  Angptl8 (138813793): angiopoietin-like protein 8 [K22289]
  Lrpap1 (138826533): alpha-2-macroglobulin receptor-associated protein [K22290]
